AGORA2 Neisseria shayeganii 871: Butanoate metabolism
Organism: Neisseria shayeganii 871
6 reactions and 7 genes.
Reactions are grouped by the subsystem they have in other AGORA2 strains.

- (R)-3-hydroxybutyrate + NAD+ ⇌ Acetoacetate + H+ + NADH in the cytoplasm. (R)-3-Hydroxybutanoate:NAD+ oxidoreductase (EC 1.1.1.30), encoded by HMPREF9371_RS06180. MetaNetX MNXR943.
- Hydroxymethylglutaryl-CoA → Acetoacetate + Acetyl-CoA in the cytoplasm. Hydroxymethylglutaryl-CoA lyase (EC 4.1.3.4), encoded by HMPREF9371_RS00885. MetaNetX MNXR2984.
- H2O + NAD+ + Succinic semialdehyde ⇌ 2 H+ + NADH + Succinate in the cytoplasm. succinate-semialdehyde dehydrogenase (NAD), reversible (EC 1.2.1.16, 1.2.1.24), encoded by HMPREF9371_RS01545 or HMPREF9371_RS00075. MetaNetX MNXR4909.
- H2O + NADP+ + Succinic semialdehyde ⇌ 2 H+ + NADPH + Succinate in the cytoplasm. succinate-semialdehyde dehydrogenase (NADP), reversible (EC 1.2.1.16), encoded by HMPREF9371_RS01545. MetaNetX MNXR4910.
- crotonoyl-CoA(4-) + H+ + NADH ⇌ Butanoyl-CoA + NAD+ in the cytoplasm. acyl-CoA dehydrogenase (butanoyl-CoA) (EC 1.3.8.1), encoded by HMPREF9371_RS00515 or HMPREF9371_RS09765. MetaNetX MNXR410.
- Butanoyl-CoA + FAD → crotonoyl-CoA(4-) + FADH2 in the cytoplasm. acyl-CoA dehydrogenase (butanoyl-CoA), encoded by HMPREF9371_RS00890.